MapMan bin: Photosynthesis > carbon dioxide-bicarbonate interconversion > beta-type carbonic anhydrase
Species: Triticum turgidum
Database: MapMan bin assignment (PLAZA 5.0)
Identifier: 1.5.2
Parent bin: Photosynthesis > carbon dioxide-bicarbonate interconversion

Genes assigned to this bin (11):
TRITD3Av1G152570, TRITD3Av1G152710, TRITD3Bv1G135020, TRITD3Bv1G135080, TRITD5Av1G150860, TRITD5Bv1G140310, TRITD7Av1G242290, TRITD7Av1G242340, TRITD7Av1G242350, TRITD7Bv1G191070, TRITD7Bv1G191110
